Propanoate degradation in Thermaerobacter subterraneus DSM 13965

Class: Organic acid metabolism. Proteins placed by automatic annotation (unreviewed entries).

Member: methylisocitrate lyase (EC 4.1.3.30). Genes: ThesuDRAFT_00930 (K6QEE1)
  (2S,3R)-3-hydroxybutane-1,2,3-tricarboxylate = pyruvate + succinate [RHEA:16809]
